Pathway: Folate biosynthesis - Candidatus Nitronauta litoralis
KEGG pathway nli00790
Organism: Candidatus Nitronauta litoralis (Prokaryotes > Bacteria > Nitrospinota > Nitronauta)
Projected from a reference pathway through KEGG orthologs, so not all of it need apply to this organism.
Only part of this genome's gene assignments is listed here.
Class: Metabolism > Metabolism of cofactors and vitamins

## PreQ1 biosynthesis, GTP => 7-Aminomethyl-7-deazaguanine (module M00988, complete in this genome)
Step 1: GTP => Formamidopyrimidine nucleoside triphosphate. GTP + H2O <=> Formamidopyrimidine nucleoside triphosphate (R00428, EC 3.5.4.16). Catalysed by GTP cyclohydrolase IA: folE (G3M70_13130); GTP cyclohydrolase IB: G3M70_11790.
Step 2: Formamidopyrimidine nucleoside triphosphate => 2,5-Diaminopyrimidine nucleoside triphosphate. Formamidopyrimidine nucleoside triphosphate + H2O <=> 2,5-Diaminopyrimidine nucleoside triphosphate + Formate (R05046, EC 3.5.4.16). Catalysed by GTP cyclohydrolase IA: folE; GTP cyclohydrolase IB: G3M70_11790.
Step 3: 2,5-Diaminopyrimidine nucleoside triphosphate <=> 2,5-Diamino-6-(5'-triphosphoryl-3',4'-trihydroxy-2'-oxopentyl)-amino-4-oxopyrimidine (R05048, EC 3.5.4.16). Catalysed by GTP cyclohydrolase IA: folE; GTP cyclohydrolase IB: G3M70_11790.
Step 4: 2,5-Diamino-6-(5'-triphosphoryl-3',4'-trihydroxy-2'-oxopentyl)-amino-4-oxopyrimidine => 7,8-Dihydroneopterin 3'-triphosphate. 7,8-Dihydroneopterin 3'-triphosphate + H2O <=> 2,5-Diamino-6-(5'-triphosphoryl-3',4'-trihydroxy-2'-oxopentyl)-amino-4-oxopyrimidine (R04639, EC 3.5.4.16). Catalysed by GTP cyclohydrolase IA: folE; GTP cyclohydrolase IB: G3M70_11790.
Step 5: 7,8-Dihydroneopterin 3'-triphosphate => 6-Carboxy-5,6,7,8-tetrahydropterin. 7,8-Dihydroneopterin 3'-triphosphate + H2O <=> 6-Carboxy-5,6,7,8-tetrahydropterin + Acetaldehyde + Triphosphate (R09959, EC 4.1.2.50). Catalysed by 6-pyruvoyltetrahydropterin/6-carboxytetrahydropterin synthase: G3M70_12520, G3M70_13135.
Step 6: 6-Carboxy-5,6,7,8-tetrahydropterin => 7-Carboxy-7-carbaguanine. 6-Carboxy-5,6,7,8-tetrahydropterin <=> 7-Carboxy-7-carbaguanine + Ammonia (R10002, EC 4.3.99.3). Catalysed by 7-carboxy-7-deazaguanine synthase: G3M70_08490.
Step 7: 7-Carboxy-7-carbaguanine => 7-Cyano-7-carbaguanine. 2 ATP + Ammonia + 7-Carboxy-7-carbaguanine <=> 2 AMP + 2 Diphosphate + 7-Cyano-7-carbaguanine (R09978, EC 6.3.4.20). Catalysed by 7-cyano-7-deazaguanine synthase: queC (G3M70_08570).
Step 8: 7-Cyano-7-carbaguanine => 7-Aminomethyl-7-carbaguanine. 7-Aminomethyl-7-carbaguanine + 2 NADP+ <=> 7-Cyano-7-carbaguanine + 2 NADPH + 2 H+ (R07605, EC 1.7.1.13). Catalysed by 7-cyano-7-deazaguanine reductase: queF (G3M70_01790).

## Molybdenum cofactor biosynthesis, GTP => molybdenum cofactor (module M00880, complete in this genome)
Step 1: GTP => (8S)-3',8-Cyclo-7,8-dihydroguanosine 5'-triphosphate. GTP + S-Adenosyl-L-methionine + Reduced acceptor <=> (8S)-3',8-Cyclo-7,8-dihydroguanosine 5'-triphosphate + 5'-Deoxyadenosine + L-Methionine + Acceptor (R09394, EC 4.1.99.22). Catalysed by GTP 3',8-cyclase: moaA (G3M70_01520).
Step 2: (8S)-3',8-Cyclo-7,8-dihydroguanosine 5'-triphosphate => Precursor Z. (8S)-3',8-Cyclo-7,8-dihydroguanosine 5'-triphosphate + H2O <=> Precursor Z + Diphosphate (R11372, EC 4.6.1.17). Catalysed by cyclic pyranopterin monophosphate synthase: moaC (G3M70_17300).
Step 3: Precursor Z => Molybdopterin. Precursor Z + 2 Thiocarboxy-[sulfur-carrier protein] <=> Molybdopterin + 2 Sulfur-carrier protein (R09395, EC 2.8.1.12). Catalysed by molybdopterin synthase catalytic subunit: G3M70_17310.
Step 4: Molybdopterin => Adenylated molybdopterin. ATP + Molybdopterin <=> Diphosphate + Adenylated molybdopterin (R09726, EC 2.7.7.75). Catalysed by molybdopterin adenylyltransferase: moaB (G3M70_08560).
Step 5: Adenylated molybdopterin => Molybdoenzyme molybdenum cofactor. Adenylated molybdopterin + Molybdate <=> Molybdoenzyme molybdenum cofactor + AMP + H2O (R09735, EC 2.10.1.1). Catalysed by molybdopterin molybdotransferase: G3M70_03310.

## Further reactions
* 6-(Hydroxymethyl)-7,8-dihydropterin => 6-Hydroxymethyl-7,8-dihydropterin diphosphate. ATP + 6-(Hydroxymethyl)-7,8-dihydropterin <=> AMP + 6-Hydroxymethyl-7,8-dihydropterin diphosphate (R03503, EC 2.7.6.3). Catalysed by 2-amino-4-hydroxy-6-hydroxymethyldihydropteridine diphosphokinase: folK (G3M70_14550).
* 6-(Hydroxymethyl)-7,8-dihydropterin => Dihydropteroate. 6-(Hydroxymethyl)-7,8-dihydropterin + 4-Aminobenzoate <=> Dihydropteroate + H2O (R03066, EC 2.5.1.15). Catalysed by dihydropteroate synthase: folP (G3M70_16830).
* 6-Hydroxymethyl-7,8-dihydropterin diphosphate => Dihydropteroate. 6-Hydroxymethyl-7,8-dihydropterin diphosphate + 4-Aminobenzoate <=> Diphosphate + Dihydropteroate (R03067, EC 2.5.1.15). Catalysed by dihydropteroate synthase: folP.
* Dihydropteroate => Dihydrofolate. ATP + Dihydropteroate + L-Glutamate <=> ADP + Orthophosphate + Dihydrofolate (R02237, EC 6.3.2.12, 6.3.2.17). Catalysed by dihydrofolate synthase / folylpolyglutamate synthase: G3M70_14210.
* GTP => 2,5-Diamino-6-(5-phospho-D-ribosylamino)pyrimidin-4(3H)-one. GTP + 4 H2O <=> Formate + 2,5-Diamino-6-(5-phospho-D-ribosylamino)pyrimidin-4(3H)-one + 2 Orthophosphate (R00425, EC 3.5.4.25). Catalysed by 3,4-dihydroxy 2-butanone 4-phosphate synthase / GTP cyclohydrolase II: G3M70_13030.
* 7,8-Dihydroneopterin 3'-triphosphate => 6-Pyruvoyltetrahydropterin. 7,8-Dihydroneopterin 3'-triphosphate <=> 6-Pyruvoyltetrahydropterin + Triphosphate (R04286, EC 4.2.3.12). Catalysed by 6-pyruvoyltetrahydropterin/6-carboxytetrahydropterin synthase: G3M70_12520, G3M70_13135.
* Tetrahydrofolate <=> THF-L-glutamate. ATP + Tetrahydrofolate + L-Glutamate <=> ADP + Orthophosphate + THF-L-glutamate (R00942, EC 6.3.2.17). Catalysed by dihydrofolate synthase / folylpolyglutamate synthase: G3M70_14210.
* 4a-Hydroxytetrahydrobiopterin => Dihydrobiopterin. 4a-Hydroxytetrahydrobiopterin <=> Dihydrobiopterin + H2O (R04734, EC 4.2.1.96). Catalysed by 4a-hydroxytetrahydrobiopterin dehydratase: G3M70_13645.
* 7,8-Dihydrobiopterin => Tetrahydrobiopterin. Tetrahydrobiopterin + NADP+ <=> 7,8-Dihydrobiopterin + NADPH + H+ (R11765, EC 1.5.1.33). Catalysed by pteridine reductase: G3M70_08565.
* Chorismate => 4-Amino-4-deoxychorismate. Chorismate + L-Glutamine <=> 4-Amino-4-deoxychorismate + L-Glutamate (R01716, EC 2.6.1.85). Catalysed by para-aminobenzoate synthetase component I: G3M70_16080.
* Biopterin => Tetrahydrobiopterin. Tetrahydrobiopterin + 2 NADP+ <=> Biopterin + 2 NADPH + 2 H+ (R01812, EC 1.5.1.33). Catalysed by pteridine reductase: G3M70_08565.
* 5,6,7,8-Tetrahydromethanopterin => Tetrahydrosarcinapterin. ATP + 5,6,7,8-Tetrahydromethanopterin + L-Glutamate <=> ADP + Orthophosphate + Tetrahydrosarcinapterin (R09594, EC 6.3.2.33). Catalysed by tetrahydromethanopterin:alpha-L-glutamate ligase: G3M70_11550.
* Biopterin => 7,8-Dihydrobiopterin. 7,8-Dihydrobiopterin + NADP+ <=> Biopterin + NADPH + H+ (R12644, EC 1.5.1.33). Catalysed by pteridine reductase: G3M70_08565.
* THF-polyglutamate <=> THF-polyglutamate. ATP + THF-polyglutamate(n) + L-Glutamate <=> ADP + Orthophosphate + THF-polyglutamate(n+1) (R04241, EC 6.3.2.17). Catalysed by dihydrofolate synthase / folylpolyglutamate synthase: G3M70_14210.

## Modules complete in this genome
* Molybdenum cofactor biosynthesis, GTP => molybdenum cofactor (M00880)
* PreQ1 biosynthesis, GTP => 7-Aminomethyl-7-deazaguanine (M00988)
